MapMan bin: Cellular respiration > oxidative phosphorylation > NADH dehydrogenase complex > non-core modules > alpha subcomplex > component NDUFA3
Species: Cucumis sativus L.
Database: MapMan bin assignment (PLAZA 5.0)
Identifier: 2.4.1.4.1.3
Parent bin: Cellular respiration > oxidative phosphorylation > NADH dehydrogenase complex > non-core modules > alpha subcomplex

Genes assigned to this bin (1):
- CsaV3_6G008500
